Organism: Eucalyptus grandis
Source: MapMan bin assignment (PLAZA 5.0)

Citrate shuttle (19):
- LOC104423077 (NADP-dependent malic enzyme)
- LOC104429609 (mitochondrial pyruvate carrier 4)
- LOC104418021 (ATP-citrate synthase beta chain protein 1)
- Eucgr.H03047
- LOC104449917 (NADP-dependent malic enzyme)
- LOC104422289 (mitochondrial dicarboxylate/tricarboxylate transporter DTC)
- LOC104436264 (NADP-dependent malic enzyme)
- LOC104453608 (ATP-citrate synthase alpha chain protein 3)
- LOC104446356 (malate dehydrogenase, cytoplasmic)
- LOC104450265 (mitochondrial pyruvate carrier 4)
- LOC104433522 (ATP-citrate synthase alpha chain protein 1)
- LOC104426177 (mitochondrial pyruvate carrier 1)
- LOC104433771 (mitochondrial dicarboxylate/tricarboxylate transporter DTC)
- LOC104436573 (NADP-dependent malic enzyme)
- LOC104424607 (mitochondrial pyruvate carrier 1)
- Eucgr.E01599
- Eucgr.C03762
- LOC104415234 (ATP-citrate synthase beta chain protein 2)
- LOC104422233 (mitochondrial pyruvate carrier 1)

Acetyl-CoA generation (13):
LOC104419799, LOC104441998, LOC104444120, LOC104444123, LOC104444613, LOC104445678, LOC104445681, LOC104447905, LOC104450230, LOC104450780, LOC104453510, LOC104455709, LOC104456339

Acetyl-CoA carboxylation (11):
Eucgr.I02537 LOC104421032 LOC104422016 LOC104423167 LOC104426877 LOC104433112 LOC104433113 LOC104437302 LOC104442083 LOC104448070 LOC104454427

Plastidial synthase (ptFAS) system (26):
Eucgr.H03718, Eucgr.H03739, Eucgr.H03757, Eucgr.H03763, Eucgr.J02611, LOC104414262, LOC104415031, LOC104415707, LOC104416677, LOC104419917, LOC104425630, LOC104432956, LOC104433644, LOC104436391, LOC104436629, LOC104438006, LOC104438474, LOC104440798, LOC104441672, LOC104443713, LOC104445826, LOC104453548, LOC104456523, LOC104456524, LOC104456525,
LOC104456526

Mitochondrial synthase (mtFAS) system (11):
- Eucgr.F02836
- LOC104422349 (malonyl CoA-acyl carrier protein transacylase)
- LOC104423091 (malonate--CoA ligase)
- LOC104424701 (3-oxoacyl-[acyl-carrier-protein] synthase, mitochondrial)
- LOC104427204 (acyl carrier protein 2, mitochondrial)
- LOC104432824 (enoyl-[acyl-carrier-protein] reductase, mitochondrial)
- LOC104435354 (enoyl-[acyl-carrier-protein] reductase, mitochondrial)
- LOC104435370 ((R)-specific enoyl-CoA hydratase)
- LOC104444504 (acyl carrier protein 1, mitochondrial)
- LOC104445587 (acyl carrier protein 3, mitochondrial)
- LOC104447728 (4'-phosphopantetheinyl transferase HetI)

Endoplasmic reticulum-localized elongase (FAE) system (42):
- LOC104417766 (very-long-chain 3-oxoacyl-CoA reductase-like protein At1g24470)
- LOC104432778 (3-ketoacyl-CoA synthase 12)
- LOC104438492 (3-ketoacyl-CoA synthase 11)
- LOC104417769 (very-long-chain 3-oxoacyl-CoA reductase 1)
- LOC104416123 (3-ketoacyl-CoA synthase 11)
- LOC104415625 (3-ketoacyl-CoA synthase 6)
- LOC104457215 (elongation of fatty acids protein 3-like)
- LOC104442398 (3-ketoacyl-CoA synthase 1)
- LOC104448030 (protein ECERIFERUM 2)
- LOC104415732 (very-long-chain 3-oxoacyl-CoA reductase 1)
- LOC104456149 (3-ketoacyl-CoA synthase 11)
- LOC104415734 (very-long-chain 3-oxoacyl-CoA reductase 1)
- LOC104414287 (protein ECERIFERUM 26-like)
- LOC104454293 (very-long-chain enoyl-CoA reductase)
- Eucgr.H04707
- LOC104417518 (probable 3-ketoacyl-CoA synthase 21)
- LOC104437944 (3-ketoacyl-CoA synthase 10)
- LOC104414601 (3-ketoacyl-CoA synthase 11)
- LOC104416122 (3-ketoacyl-CoA synthase 11)
- LOC104456148 (3-ketoacyl-CoA synthase 20)
- LOC104437072 (3-ketoacyl-CoA synthase 11)
- LOC104453799 (3-ketoacyl-CoA synthase 6)
- LOC104456150 (3-ketoacyl-CoA synthase 11)
- Eucgr.D00054
- Eucgr.H00229
- LOC104448028 (protein ECERIFERUM 2)
- LOC104456147 (3-ketoacyl-CoA synthase 11)
- LOC104420863 (elongation of fatty acids protein 3-like)
- Eucgr.H04715
- LOC104426317 (very-long-chain (3R)-3-hydroxyacyl-CoA dehydratase PASTICCINO 2A)
- LOC104454464 (3-ketoacyl-CoA synthase 10)
- LOC104422531 (3-ketoacyl-CoA synthase 12)
- LOC104451958 (3-ketoacyl-CoA synthase 4)
- LOC104421845 (3-ketoacyl-CoA synthase 19)
- LOC104419955 (elongation of fatty acids protein 3-like)
- LOC104418843 (3-ketoacyl-CoA synthase 4)
- LOC104433462 (very-long-chain 3-oxoacyl-CoA reductase 1)
- Eucgr.H04705
- LOC104440638 (3-ketoacyl-CoA synthase 20)
- LOC104415737 (very-long-chain 3-oxoacyl-CoA reductase 1)
- LOC104427359 (3-ketoacyl-CoA synthase 20)
- LOC104417770 (very-long-chain 3-oxoacyl-CoA reductase 1)

Desaturation (42):
Eucgr.G02646 Eucgr.G02647 Eucgr.H00298 Eucgr.H00300 Eucgr.H00304 Eucgr.K02579 Eucgr.K02580 Eucgr.K02583 Eucgr.L00697 Eucgr.L01106 Eucgr.L01575 Eucgr.L01814 Eucgr.L01815 Eucgr.L02937 LOC104416145 LOC104421068 LOC104421444 LOC104423180 LOC104425309 LOC104425730 LOC104428010 LOC104433368 LOC104433804 LOC104433932 LOC104437478
LOC104437539 LOC104445836 LOC104447828 LOC104448334 LOC104449632 LOC104454059 LOC104455784 LOC104455785 LOC104456033 LOC104456197 LOC104456200 LOC104456201 LOC104456202 LOC104456203 LOC104456204 LOC104456206 LOC104456544

MapMan bin: Lipid metabolism > fatty acid biosynthesis
Identifier: 5.1
Parent bin: Lipid metabolism
Child terms with annotated genes: Lipid metabolism > fatty acid biosynthesis > citrate shuttle (19); Lipid metabolism > fatty acid biosynthesis > acetyl-CoA generation (13); Lipid metabolism > fatty acid biosynthesis > acetyl-CoA carboxylation (11); Lipid metabolism > fatty acid biosynthesis > plastidial fatty acid synthase (ptFAS) system (26); Lipid metabolism > fatty acid biosynthesis > mitochondrial fatty acid synthase (mtFAS) system (11); Lipid metabolism > fatty acid biosynthesis > endoplasmic reticulum-localized fatty acid elongase (FAE) system (42); Lipid metabolism > fatty acid biosynthesis > fatty acid desaturation (42)
